A KEGG organism pathway
Organism: Phaeobacter bryozoorum (Prokaryotes > Bacteria > Alphaproteobacteria > Phaeobacter)
Genes are placed on KEGG's reference pathway by orthology. The organism may not use every step.
Only part of this genome's gene assignments is listed here.

Genes:
- ftsA (ACEQPH_13550): cell division protein FtsA [K03590]

Name of this pathway: Cell cycle - Caulobacter - Phaeobacter bryozoorum
KEGG pathway pbrz04112
Class: Cellular Processes > Cell growth and death

Cell cycle progression of Caulobacter crescentus is implemented by an elaborate transcriptional regulatory network. During the life cycle, Caulobacter divides asymmetrically producing two distinct cell types with specialized development programs. The sessile stalked cell immediately initiates a new round of division cycle, whereas the motile swarmer cell remains in the G1 phase for a defined interval before differentiating into the stalked cell and entering into the S phase. The division process is centered around three master regulator proteins, DnaA, GcrA, and CtrA. DnaA and GcrA together drive the synthesis of proteins needed to complete DNA replication. CtrA controls the transcription of a diverse group of genes, which are required for essential morphological, metabolic, and cell cycle events.
